One subsystem of Gut microbiome atlas model msp_0997, a genome-scale metabolic model of unclassified Prevotella (metagenomic species pangenome msp_0997): 16 reactions.
The model file names no subsystems; reactions are grouped by the subsystem or pathway that their identifiers have in BiGG, VMH, KEGG or MetaCyc, so a group may be only a fragment of its pathway.

1. (R)-Mevalonate:NAD+ oxidoreductase (CoA-acetylating), EC 1.1.1.88
   2 NAD + CoA + Mevalonic acid <-> 2 NADH + 2 H+ + HMG-CoA  (cytosol)

2. ATP:(R)-5-phosphomevalonate phosphotransferase, EC 2.7.4.2
   ATP + 5-phosphomevalonate <-> ADP + 5-diphosphomevalonate  (cytosol)

3. ATP:(R)-5-diphosphomevalonate carboxy-lyase (dehydrating), EC 4.1.1.33
   ATP + 5-diphosphomevalonate -> ADP + Phosphate + CO2 + Isopentenyldiphosphate  (cytosol)

4. Isopentenyl-diphosphate delta3-delta2-isomerase, EC 5.3.3.2
   Isopentenyldiphosphate <-> DMAPP  (cytosol)

5. Dimethylallyl-diphosphate:isopentenyl-diphosphate, EC 2.5.1.1, 2.5.1.10, 2.5.1.29
   Isopentenyldiphosphate + DMAPP -> PPi + Geranyldiphosphate  (cytosol)

6. Geranyl-diphosphate:isopentenyl-diphosphate geranyltrans-transferase, EC 2.5.1.1, 2.5.1.10, 2.5.1.29
   Isopentenyldiphosphate + Geranyldiphosphate -> PPi + Farnesyldiphosphate  (cytosol)

7. trans,trans-Farnesyl-diphosphate:isopentenyl-diphosphate, EC 2.5.1.29
   Isopentenyldiphosphate + Farnesyldiphosphate -> PPi + Geranylgeranyl diphosphate  (cytosol)

8. Hexaprenyl-pyrophosphate-synthase, EC 2.5.1.83
   3 Isopentenyldiphosphate + Farnesyldiphosphate -> 3 PPi + all-trans-Hexaprenyl diphosphate  (cytosol)

9. di-trans,poly-cis-Decaprenyl-diphosphate:isopentenyl-diphosphate, EC 2.5.1.31
   7 Isopentenyldiphosphate + trans,trans,cis-Geranylgeranyl diphosphate -> 7 PPi + Bactoprenyl diphosphate  (cytosol)

10. CTP: 2-C-Methyl-D-erythritol 4-phosphate cytidylyltransferase, EC 2.7.7.60
   CTP + 2-C-methyl-D-erythritol4-phosphate <-> PPi + 4--cytidine5-diphospho-2-C-methyl-D-erythritol  (cytosol)

11. ATP: 4-(Cytidine 5'-diphospho)-2-C-methyl-D-erythritol, EC 2.7.1.148
   ATP + 4--cytidine5-diphospho-2-C-methyl-D-erythritol <-> ADP + 2-phospho-4--cytidine5-diphospho-2-C-methyl-D-erythritol  (cytosol)

12. 2-Phospho-4-(cytidine 5'-diphospho)-2-C-methyl-D-erythritol, EC 4.6.1.12
   CMP + 2-C-methyl-D-erythritol2-4-cyclodiphosphate -> 2-phospho-4--cytidine5-diphospho-2-C-methyl-D-erythritol  (cytosol)

13. 1-Deoxy-D-xylulose-5-phosphate isomeroreductase, EC 1.1.1.267
   NADP + 2-C-methyl-D-erythritol4-phosphate <-> NADPH + H+ + 1-deoxy-D-xylulose5-phosphate  (cytosol)

14. (E)-4-hydroxy-3-methylbut-2-en-1-yl-diphosphate:oxidized ferredoxinoxidoreductase (hydrating), EC 1.17.7.1
   2-C-methyl-D-erythritol2-4-cyclodiphosphate + 2 Reducedferredoxin <-> H2O + 1-Hydroxy-2-methyl-2-butenyl 4-diphosphate + 2 Oxidizedferredoxin  (cytosol)

15. isopentenyl-diphosphate:NAD(P)+ oxidoreductase, EC 1.17.1.2
   NADPH + H+ + 1-Hydroxy-2-methyl-2-butenyl 4-diphosphate -> H2O + NADP + Isopentenyldiphosphate  (cytosol)

16. 1-hydroxy-2-methyl-2-(E)-butenyl 4-diphosphate reductase (dmpp), EC 1.17.1.2
   NADH + H+ + 1-Hydroxy-2-methyl-2-butenyl 4-diphosphate -> H2O + NAD + DMAPP  (cytosol)

Subsystem: Terpenoid backbone biosynthesis